Organism: Panthera leo. Proteins placed by automatic annotation (unreviewed entries).

Sub-pathway: protein N(6)-(lipoyl)lysine from lipoate
Step 2 of 2: lipoyl amidotransferase (EC 2.3.1.200). Genes: LIPT1 (A0A8C8XE24)
  N(6)-[(R)-lipoyl]-L-lysyl-[glycine-cleavage complex H protein] + L-lysyl-[lipoyl-carrier protein] = L-lysyl-[glycine-cleavage complex H protein] + N(6)-[(R)-lipoyl]-L-lysyl-[lipoyl-carrier protein] [RHEA:16413]
  (R)-lipoyl-5'-AMP + L-lysyl-[lipoyl-carrier protein] = N(6)-[(R)-lipoyl]-L-lysyl-[lipoyl-carrier protein] + AMP + 2 H(+) [RHEA:20473]

Pathway: protein lipoylation via exogenous pathway (protein modification) in Panthera leo.
